AGORA2 Johnsonella ignava ATCC 51276: Pyrimidine catabolism
Organism: Johnsonella ignava ATCC 51276
11 reactions and 7 genes.
Reactions are grouped by the subsystem they have in other AGORA2 strains.

- dCMP + Water + proton ⇌ dUMP + Ammonium in the cytoplasm. DCMP Deaminase (EC 3.5.4.12), encoded by HMPREF9333_RS07085.
- Deoxycytidine + Water + proton → Deoxyuridine + Ammonium in the cytoplasm. Deoxycytidine Deaminase (EC 3.5.4.5), encoded by HMPREF9333_RS08605.
- 5,6-dihydrouracil + Water → N-carbamoyl-beta-alaninate + proton in the cytoplasm. Dihydropyrimidinase (5, 6-Dihydrouracil) (EC 3.5.2.2), encoded by HMPREF9333_RS08900.
- N-carbamoyl-beta-alaninate + Water + 2 proton → beta-alanine + Carbon dioxide + Ammonium in the cytoplasm. B-Ureidopropionase (EC 3.5.1.6), encoded by HMPREF9333_RS08885.
- 5,6-dihydrothymine + Water → 3-Ureidoisobutyrate + proton in the cytoplasm. Dihydropyrimidinase (Dihydrothymine) (EC 3.5.2.2), encoded by HMPREF9333_RS08900.
- 3-Ureidoisobutyrate + Water + 2 proton → D-3-Amino-isobutanoate + Carbon dioxide + Ammonium in the cytoplasm. Beta-Ureidopropionase (D-3-Amino-Isobutanoate Forming), encoded by HMPREF9333_RS08885.
- dUTP + Water → dUMP + proton + Diphosphate in the cytoplasm. DUTP Diphosphatase (EC 3.6.1.-, 3.6.1.23, 3.6.1.9), encoded by HMPREF9333_RS02855.
- Water + P1,P4-Bis(5-uridyl) tetraphosphate; UppppU ⇌ 2 proton + UMP + UTP in the cytoplasm. P1,P4-Bis(5-nucleosyl)-tetraphosphate nucleotidohydrolase (EC 3.6.1.17), encoded by HMPREF9333_RS08425.
- Cytidine + Water + proton → Ammonium + Uridine in the cytoplasm. Cytidine Deaminase (EC 3.5.4.5), encoded by HMPREF9333_RS08605.
- hydrogenphosphate + Uridine ⇌ alpha-D-Ribose 1-phosphate + uracil in the cytoplasm. Pyrimidine-Nucleoside Phosphorylase (Uracil) (EC 2.4.2.2, 2.4.2.3), encoded by HMPREF9333_RS03525.
- cytosine + alpha-D-Ribose 1-phosphate ⇌ Cytidine + hydrogenphosphate in the cytoplasm. pyrimidine nucleoside phosphorylase cytosine (EC 2.4.2.2), encoded by HMPREF9333_RS03525.